Organism: Rhizobium johnstonii 3841. Proteins placed by automatic annotation (unreviewed entries).

Sub-pathway: N(2)-acetyl-L-ornithine from L-glutamate
Step 1 of 4: amino-acid N-acetyltransferase (EC 2.3.1.1); glutamate N-acetyltransferase (EC 2.3.1.35). Genes: argJ (RL4296, Q1MB99)
  L-glutamate + acetyl-CoA = N-acetyl-L-glutamate + CoA + H(+) [RHEA:24292]
  N(2)-acetyl-L-ornithine + L-glutamate = N-acetyl-L-glutamate + L-ornithine [RHEA:15349]
Step 4 of 4: acetylornithine transaminase (EC 2.6.1.11). Genes: gabT2 (RL0549, Q1MLW0)
  N(2)-acetyl-L-ornithine + 2-oxoglutarate = N-acetyl-L-glutamate 5-semialdehyde + L-glutamate [RHEA:18049]

Sub-pathway: carbamoyl phosphate from bicarbonate
Step 1 of 1: carbamoyl-phosphate synthase (glutamine-hydrolyzing) (EC 6.3.5.5). Genes: carA (RL3411, Q1MDS8)
  hydrogencarbonate + L-glutamine + 2 ATP + H2O = carbamoyl phosphate + L-glutamate + 2 ADP + phosphate + 2 H(+) [RHEA:18633]
  L-glutamine + H2O = L-glutamate + NH4(+) [RHEA:15889]
Step 1 of 1: carbamoyl-phosphate synthase (glutamine-hydrolyzing) (EC 6.3.5.5); carbamoyl-phosphate synthase (ammonia) (EC 6.3.4.16). Genes: carB (RL3419, Q1MDS0)
  hydrogencarbonate + L-glutamine + 2 ATP + H2O = carbamoyl phosphate + L-glutamate + 2 ADP + phosphate + 2 H(+) [RHEA:18633]
  hydrogencarbonate + NH4(+) + 2 ATP = carbamoyl phosphate + 2 ADP + phosphate + 2 H(+) [RHEA:18029]

Pathway: L-arginine biosynthesis (amino-acid biosynthesis) in Rhizobium johnstonii 3841.
